# Protein export - Paucilactobacillus oligofermentans
KEGG pathway lol03060
Organism: Paucilactobacillus oligofermentans (Prokaryotes > Bacteria > Bacilli > Paucilactobacillus)
The steps and any description are KEGG's general ones. This genome's genes are matched to them by orthology.
Class: Genetic Information Processing > Folding, sorting and degradation

Genes
- secY1 (LACOL_0505): Preprotein translocase chain homolog SecY1 [K03076]
- secY2 (LACOL_1681): Protein translocase subunit SecY2 [K03076]
- secE (LACOL_1434): Preprotein translocase subunit SecE [K03073]
- secG (LACOL_1367): Preprotein translocase SecG [K03075]
- yajC (LACOL_1252): Translocase subunit YajC [K03210]
- LACOL_0763: Putative OxaA-like protein [K03217]
- oxaA (LACOL_1720): Membrane protein OxaA [K03217]
- secA1 (LACOL_1398): Protein translocase subunit SecA1 [K03070; EC 7.4.2.8]
- secA2 (LACOL_1682): Protein translocase subunit SecA2 [K03070; EC 7.4.2.8]
- LACOL_0883: Signal recognition particle protein Ffh [K03106; EC 3.6.5.4]
- ftsY (LACOL_0881): Signal recognition particle-docking protein FtsY [K03110]
- LACOL_1714: Putative signal peptidase I [K03100; EC 3.4.21.89]
- LACOL_0913: Signal peptidase II [K03101; EC 3.4.23.36]
